A KEGG organism pathway
Organism: Paenibacillus albus (Prokaryotes > Bacteria > Bacilli > Paenibacillus)
Projected from a reference pathway through KEGG orthologs, so not all of it need apply to this organism.

[Reactions]
  Daidzin => Daidzein. Daidzin + H2O <=> Daidzein + beta-D-Glucose (R13051, EC 3.2.1.21). Catalysed by beta-glucosidase: bglX (EJC50_24755); beta-glucosidase: EJC50_28145.
  Genistin => Genistein. Genistin + H2O <=> Genistein + beta-D-Glucose (R13052, EC 3.2.1.21). Catalysed by beta-glucosidase: bglX; beta-glucosidase: EJC50_28145.
  Rutin => Isoquercitrin. Rutin + H2O <=> Isoquercitrin + beta-L-Rhamnose (R13063, EC 3.2.1.40). Catalysed by alpha-L-rhamnosidase: EJC50_00110, EJC50_06515.
  Isoquercitrin => Quercetin. Isoquercitrin + H2O <=> Quercetin + beta-D-Glucose (R13065, EC 3.2.1.21). Catalysed by beta-glucosidase: bglX; beta-glucosidase: EJC50_28145.
  Naringin => Naringenin 7-O-beta-D-glucoside. Naringin + H2O <=> Naringenin 7-O-beta-D-glucoside + beta-L-Rhamnose (R13064, EC 3.2.1.40). Catalysed by alpha-L-rhamnosidase: EJC50_00110, EJC50_06515.
  Naringenin 7-O-beta-D-glucoside => Naringenin. Naringenin 7-O-beta-D-glucoside + H2O <=> Naringenin + beta-D-Glucose (R13081, EC 3.2.1.21). Catalysed by beta-glucosidase: bglX; beta-glucosidase: EJC50_28145.

Name of this pathway: Degradation of flavonoids - Paenibacillus albus
KEGG pathway palb00946
Class: Metabolism > Biosynthesis of other secondary metabolites
